Biosynthesis of various antibiotics - Parapusillimonas sp. JC17
KEGG pathway pajc00998
Organism: Parapusillimonas sp. JC17 (Prokaryotes > Bacteria > Betaproteobacteria > Parapusillimonas)
Genes are placed on KEGG's reference pathway by orthology. The organism may not use every step.
Only part of this genome's gene assignments is listed here.
Class: Metabolism > Biosynthesis of other secondary metabolites

Reactions
- Anthraniloyl-CoA => 2-Methylquinolin-4-ol. Anthraniloyl-CoA + 2 Malonyl-CoA <=> 2-Methylquinolin-4-ol + 3 CO2 + 3 CoA (R12049, EC 2.3.1.-). Catalysed by acyl carrier protein: acpP (ACSBPU_14550).
